A KEGG organism pathway
Organism: Rathayibacter tanaceti (Prokaryotes > Bacteria > Actinomycetota > Rathayibacter)
The steps and any description are KEGG's general ones. This genome's genes are matched to them by orthology.
Only part of this genome's gene assignments is listed here.

## Genes
- ligA (GSU10_08145): DNA ligase (NAD+) [K01972; EC 6.5.1.2]
- dnaE (GSU10_06445): DNA polymerase III subunit alpha [K02337; EC 2.7.7.7]
- GSU10_08930: DNA polymerase III subunit delta [K02340; EC 2.7.7.7]
- GSU10_04055: DNA polymerase III subunit gamma and tau [K02343; EC 2.7.7.7]
- GSU10_08000: single-stranded DNA-binding protein [K03111]
- ssb (GSU10_15150): single-stranded DNA-binding protein [K03111]
- GSU10_11690: UvrD-helicase domain-containing protein [K03657; EC 5.6.2.4]

The pathway described above: Mismatch repair - Rathayibacter tanaceti
KEGG pathway rte03430
Class: Genetic Information Processing > Replication and repair
